Organism: Solanum tuberosum
Source: MapMan bin assignment (Mercator4 v7, UniTato)

Genes assigned to this bin (1):
- Soltu.DM.11G010380

MapMan bin: 25 > 1 > 3 > 1
Identifier: 25.1.3.1
Parent bin: 25 > 1 > 3
